A KEGG organism pathway
Organism: Phytophthora sojae (Eukaryotes > Protists > Stramenopiles > Oomycetes)
Genes are placed on KEGG's reference pathway by orthology. The organism may not use every step.

[Reaction sequence 1]
Step 1: 1D-myo-Inositol 1,3,4-trisphosphate => 1D-myo-Inositol 1,3,4,6-tetrakisphosphate. ATP + 1D-myo-Inositol 1,3,4-trisphosphate <=> ADP + 1D-myo-Inositol 1,3,4,6-tetrakisphosphate (R03429, EC 2.7.1.159). Catalysed by inositol-1,3,4-trisphosphate 5/6-kinase / inositol-tetrakisphosphate 1-kinase: PHYSODRAFT_486429.
Step 2: 1D-myo-Inositol 1,3,4,6-tetrakisphosphate => 1D-myo-Inositol 1,3,4,5,6-pentakisphosphate. ATP + 1D-myo-Inositol 1,3,4,6-tetrakisphosphate <=> ADP + 1D-myo-Inositol 1,3,4,5,6-pentakisphosphate (R03478, EC 2.7.1.140). Catalysed by inositol-polyphosphate multikinase: PHYSODRAFT_362533.
Step 3: 1D-myo-Inositol 1,3,4,5,6-pentakisphosphate => Phytic acid. Phytic acid + ADP <=> 1D-myo-Inositol 1,3,4,5,6-pentakisphosphate + ATP (R05202, EC 2.7.1.158). Catalysed by inositol-pentakisphosphate 2-kinase: PHYSODRAFT_557072.

[Reaction sequence 2 (genes listed for only part of it)]
Step 1: 1-Phosphatidyl-D-myo-inositol => 1-Phosphatidyl-1D-myo-inositol 4-phosphate. ATP + 1-Phosphatidyl-D-myo-inositol <=> ADP + 1-Phosphatidyl-1D-myo-inositol 4-phosphate (R03361, EC 2.7.1.67). Catalysed by phosphatidylinositol 4-kinase B: PHYSODRAFT_309196, PHYSODRAFT_311149, PHYSODRAFT_314984, PHYSODRAFT_346601, PHYSODRAFT_350840, PHYSODRAFT_482293, PHYSODRAFT_533378, PHYSODRAFT_566218.
Step 2: 1-Phosphatidyl-1D-myo-inositol 4-phosphate => 1-Phosphatidyl-D-myo-inositol 4,5-bisphosphate. ATP + 1-Phosphatidyl-1D-myo-inositol 4-phosphate <=> ADP + 1-Phosphatidyl-D-myo-inositol 4,5-bisphosphate (R03469, EC 2.7.1.68). Catalysed by 1-phosphatidylinositol-4-phosphate 5-kinase: PHYSODRAFT_254487, PHYSODRAFT_284648, PHYSODRAFT_284770, PHYSODRAFT_284790, PHYSODRAFT_285410, PHYSODRAFT_295598, PHYSODRAFT_307766, PHYSODRAFT_320671, PHYSODRAFT_334032, PHYSODRAFT_356115, PHYSODRAFT_486197, PHYSODRAFT_532285, PHYSODRAFT_541628.
Step 3: 1-Phosphatidyl-D-myo-inositol 4,5-bisphosphate => D-myo-Inositol 1,4,5-trisphosphate. Reaction R03435. No gene is listed for this step.
Step 4: D-myo-Inositol 1,4,5-trisphosphate => 1D-myo-Inositol 1,3,4,5-tetrakisphosphate. Reaction R03433. No gene is listed for this step.

[Further reactions]
  1D-myo-Inositol 3-phosphate => myo-Inositol. 1D-myo-Inositol 3-phosphate + H2O <=> myo-Inositol + Orthophosphate (R01187, EC 3.1.3.25). Catalysed by myo-inositol-1(or 4)-monophosphatase: PHYSODRAFT_547143.
  Inositol 1-phosphate => myo-Inositol. Inositol 1-phosphate + H2O <=> myo-Inositol + Orthophosphate (R01185, EC 3.1.3.25). Catalysed by myo-inositol-1(or 4)-monophosphatase: PHYSODRAFT_547143.
  myo-Inositol <=> 2,4,6/3,5-Pentahydroxycyclohexanone. myo-Inositol + NAD+ <=> 2,4,6/3,5-Pentahydroxycyclohexanone + NADH + H+ (R01183, EC 1.1.1.18). Catalysed by myo-inositol 2-dehydrogenase / D-chiro-inositol 1-dehydrogenase: PHYSODRAFT_337047.
  3-Oxopropanoate => Acetyl-CoA. 3-Oxopropanoate + CoA + NAD+ <=> Acetyl-CoA + CO2 + NADH + H+ (R00705, EC 1.2.1.18, 1.2.1.27). Catalysed by malonate-semialdehyde dehydrogenase (acetylating) / methylmalonate-semialdehyde dehydrogenase: PHYSODRAFT_354299.
  3-Oxopropanoate => Acetyl-CoA. 3-Oxopropanoate + CoA + NADP+ <=> Acetyl-CoA + CO2 + NADPH + H+ (R00706, EC 1.2.1.18). Catalysed by malonate-semialdehyde dehydrogenase (acetylating) / methylmalonate-semialdehyde dehydrogenase: PHYSODRAFT_354299.
  Glycerone phosphate => D-Glyceraldehyde 3-phosphate. D-Glyceraldehyde 3-phosphate <=> Glycerone phosphate (R01015, EC 5.3.1.1). Catalysed by triosephosphate isomerase (TIM): PHYSODRAFT_285741.
  myo-Inositol => D-Glucuronate. myo-Inositol + Oxygen <=> D-Glucuronate + H2O (R01184, EC 1.13.99.1). Catalysed by inositol oxygenase: PHYSODRAFT_361566, PHYSODRAFT_522664.
  myo-Inositol => 1-Phosphatidyl-D-myo-inositol. CDP-diacylglycerol + myo-Inositol <=> CMP + 1-Phosphatidyl-D-myo-inositol (R01802, EC 2.7.8.11). Catalysed by CDP-diacylglycerol--inositol 3-phosphatidyltransferase: PHYSODRAFT_293212.
  1-Phosphatidyl-D-myo-inositol => 1-Phosphatidyl-1D-myo-inositol 3-phosphate. ATP + 1-Phosphatidyl-D-myo-inositol <=> ADP + 1-Phosphatidyl-1D-myo-inositol 3-phosphate (R03362, EC 2.7.1.137). Catalysed by phosphatidylinositol 3-kinase: PHYSODRAFT_327171.
  1-Phosphatidyl-1D-myo-inositol 3-phosphate => 1-Phosphatidyl-D-myo-inositol. 1-Phosphatidyl-1D-myo-inositol 3-phosphate + H2O <=> 1-Phosphatidyl-D-myo-inositol + Orthophosphate (R03363, EC 3.1.3.67). Catalysed by phosphatidylinositol-3,4,5-trisphosphate 3-phosphatase and dual-specificity protein phosphatase PTEN: PHYSODRAFT_294767, PHYSODRAFT_319997.
  Phosphatidylinositol-3,4,5-trisphosphate => 1-Phosphatidyl-D-myo-inositol 4,5-bisphosphate. Phosphatidylinositol-3,4,5-trisphosphate + H2O <=> 1-Phosphatidyl-D-myo-inositol 4,5-bisphosphate + Orthophosphate (R04513, EC 3.1.3.67). Catalysed by phosphatidylinositol-3,4,5-trisphosphate 3-phosphatase and dual-specificity protein phosphatase PTEN: PHYSODRAFT_294767, PHYSODRAFT_319997.
  1-Phosphatidyl-D-myo-inositol 4,5-bisphosphate => 1-Phosphatidyl-1D-myo-inositol 4-phosphate. 1-Phosphatidyl-D-myo-inositol 4,5-bisphosphate + H2O <=> 1-Phosphatidyl-1D-myo-inositol 4-phosphate + Orthophosphate (R04404, EC 3.1.3.36). Catalysed by inositol polyphosphate 5-phosphatase INPP5B/F: PHYSODRAFT_563526; inositol polyphosphate 5-phosphatase INPP5E: PHYSODRAFT_501116.
  1-Phosphatidyl-1D-myo-inositol 3-phosphate => 1-Phosphatidyl-1D-myo-inositol 3,5-bisphosphate. ATP + 1-Phosphatidyl-1D-myo-inositol 3-phosphate <=> ADP + 1-Phosphatidyl-1D-myo-inositol 3,5-bisphosphate (R05802, EC 2.7.1.150). Catalysed by 1-phosphatidylinositol-3-phosphate 5-kinase: PHYSODRAFT_295941, PHYSODRAFT_354082, PHYSODRAFT_507116.
  1-Phosphatidyl-1D-myo-inositol 3,5-bisphosphate => 1-Phosphatidyl-1D-myo-inositol 5-phosphate. 1-Phosphatidyl-1D-myo-inositol 3,5-bisphosphate + H2O <=> 1-Phosphatidyl-1D-myo-inositol 5-phosphate + Orthophosphate (R10928, EC 3.1.3.95). Catalysed by myotubularin-related protein 1/2: PHYSODRAFT_311351, PHYSODRAFT_471429, PHYSODRAFT_481864, PHYSODRAFT_535974, PHYSODRAFT_555387, PHYSODRAFT_558210.
  1-Phosphatidyl-D-myo-inositol 4,5-bisphosphate => Phosphatidylinositol-3,4,5-trisphosphate. ATP + 1-Phosphatidyl-D-myo-inositol 4,5-bisphosphate <=> ADP + Phosphatidylinositol-3,4,5-trisphosphate (R04545, EC 2.7.1.153). Catalysed by phosphatidylinositol-4,5-bisphosphate 3-kinase catalytic subunit alpha/beta/delta: PHYSODRAFT_286362; phosphatidylinositol-4,5-bisphosphate 3-kinase catalytic subunit gamma: PHYSODRAFT_354120, PHYSODRAFT_354122.
  Phosphatidylinositol-3,4,5-trisphosphate => 1-Phosphatidyl-1D-myo-inositol 3,4-bisphosphate. Phosphatidylinositol-3,4,5-trisphosphate + H2O <=> 1-Phosphatidyl-1D-myo-inositol 3,4-bisphosphate + Orthophosphate (R09827, EC 3.1.3.36). Catalysed by inositol polyphosphate 5-phosphatase INPP5B/F: PHYSODRAFT_563526; inositol polyphosphate 5-phosphatase INPP5E: PHYSODRAFT_501116.
  1-Phosphatidyl-1D-myo-inositol 3,5-bisphosphate => 1-Phosphatidyl-1D-myo-inositol 3-phosphate. 1-Phosphatidyl-1D-myo-inositol 3,5-bisphosphate + H2O <=> 1-Phosphatidyl-1D-myo-inositol 3-phosphate + Orthophosphate (R12124, EC 3.1.3.-). Catalysed by phosphatidylinositol 3,5-bisphosphate 5-phosphatase: PHYSODRAFT_297483.
  1-Phosphatidyl-1D-myo-inositol 4-phosphate => 1-Phosphatidyl-D-myo-inositol. 1-Phosphatidyl-1D-myo-inositol 4-phosphate + H2O <=> 1-Phosphatidyl-D-myo-inositol + Orthophosphate (R11680, EC 3.1.3.-). Catalysed by phosphatidylinositol 4-phosphatase: PHYSODRAFT_497752, PHYSODRAFT_565275.
  myo-Inositol 4-phosphate => myo-Inositol. myo-Inositol 4-phosphate + H2O <=> myo-Inositol + Orthophosphate (R01186, EC 3.1.3.25). Catalysed by myo-inositol-1(or 4)-monophosphatase: PHYSODRAFT_547143.
  D-myo-Inositol 1,4,5-trisphosphate => 1D-myo-Inositol 1,4,5,6-tetrakisphosphate. ATP + D-myo-Inositol 1,4,5-trisphosphate <=> ADP + 1D-myo-Inositol 1,4,5,6-tetrakisphosphate (R05800, EC 2.7.1.151). Catalysed by inositol-polyphosphate multikinase: PHYSODRAFT_362533.
  1D-myo-Inositol 1,4,5,6-tetrakisphosphate => 1D-myo-Inositol 1,3,4,5,6-pentakisphosphate. ATP + 1D-myo-Inositol 1,4,5,6-tetrakisphosphate <=> ADP + 1D-myo-Inositol 1,3,4,5,6-pentakisphosphate (R05801, EC 2.7.1.151). Catalysed by inositol-polyphosphate multikinase: PHYSODRAFT_362533.
  1D-myo-Inositol 1,3,4,5-tetrakisphosphate => D-myo-Inositol 1,4,5-trisphosphate. 1D-myo-Inositol 1,3,4,5-tetrakisphosphate + H2O <=> D-myo-Inositol 1,4,5-trisphosphate + Orthophosphate (R03434, EC 3.1.3.62). Catalysed by multiple inositol-polyphosphate phosphatase / 2,3-bisphosphoglycerate 3-phosphatase: PHYSODRAFT_472758, PHYSODRAFT_475094.
  1D-myo-Inositol 1,3,4-trisphosphate => 1D-myo-Inositol 1,3,4,5-tetrakisphosphate. ATP + 1D-myo-Inositol 1,3,4-trisphosphate <=> ADP + 1D-myo-Inositol 1,3,4,5-tetrakisphosphate (R03428, EC 2.7.1.159). Catalysed by inositol-1,3,4-trisphosphate 5/6-kinase / inositol-tetrakisphosphate 1-kinase: PHYSODRAFT_486429.
  Phytic acid => 1-Diphosinositol pentakisphosphate. ATP + Phytic acid <=> ADP + 1-Diphosinositol pentakisphosphate (R05799, EC 2.7.4.24). Catalysed by inositol-hexakisphosphate/diphosphoinositol-pentakisphosphate 1-kinase: PHYSODRAFT_309294, PHYSODRAFT_515553.
  5-PP-InsP5 => 1D-myo-Inositol 1,5-bis(diphosphate) 2,3,4,6-tetrakisphosphate. ATP + 5-PP-InsP5 <=> ADP + 1D-myo-Inositol 1,5-bis(diphosphate) 2,3,4,6-tetrakisphosphate (R08964, EC 2.7.4.24). Catalysed by inositol-hexakisphosphate/diphosphoinositol-pentakisphosphate 1-kinase: PHYSODRAFT_309294, PHYSODRAFT_515553.
  1D-myo-Inositol 3,4,5,6-tetrakisphosphate <=> 1D-myo-Inositol 1,3,4,5,6-pentakisphosphate. ATP + 1D-myo-Inositol 3,4,5,6-tetrakisphosphate <=> ADP + 1D-myo-Inositol 1,3,4,5,6-pentakisphosphate (R03479, EC 2.7.1.134). Catalysed by inositol-1,3,4-trisphosphate 5/6-kinase / inositol-tetrakisphosphate 1-kinase: PHYSODRAFT_486429.
  D-Glucose 6-phosphate <=> 1D-myo-Inositol 3-phosphate (R07324, EC 5.5.1.4). Catalysed by myo-inositol-1-phosphate synthase: PHYSODRAFT_350632.
  1D-chiro-Inositol <=> 1-Keto-D-chiro-inositol. 1D-chiro-Inositol + NAD+ <=> 1-Keto-D-chiro-inositol + NADH + H+ (R09951, EC 1.1.1.369). Catalysed by myo-inositol 2-dehydrogenase / D-chiro-inositol 1-dehydrogenase: PHYSODRAFT_337047.

The pathway described above: Inositol phosphate metabolism - Phytophthora sojae
KEGG pathway psoj00562
Class: Metabolism > Carbohydrate metabolism

[Modules complete in this genome]
  Inositol phosphate metabolism, Ins(1,3,4)P3 => phytate (M00132)
